3-deoxy-D-manno-octulosonate biosynthesis in Balneicella halophila

Class: Carbohydrate biosynthesis. Proteins placed by automatic annotation (unreviewed entries).

Sub-pathway: 3-deoxy-D-manno-octulosonate from D-ribulose 5-phosphate
Step 2 of 3: 3-deoxy-8-phosphooctulonate synthase (EC 2.5.1.55). Genes: C7377_1675 (A0A7L4UNB1)
  D-arabinose 5-phosphate + phosphoenolpyruvate + H2O = 3-deoxy-alpha-D-manno-2-octulosonate-8-phosphate + phosphate [RHEA:14053]
